# Peptidoglycan biosynthesis - Skermanella cutis
KEGG pathway skt00550
Organism: Skermanella cutis (Prokaryotes > Bacteria > Alphaproteobacteria > Skermanella)
The steps and any description are KEGG's general ones. This genome's genes are matched to them by orthology.
Class: Metabolism > Glycan biosynthesis and metabolism

[Reactions]
- UDP-N-acetyl-alpha-D-glucosamine => UDP-N-acetyl-3-(1-carboxyvinyl)-D-glucosamine. Phosphoenolpyruvate + UDP-N-acetyl-alpha-D-glucosamine <=> UDP-N-acetyl-3-(1-carboxyvinyl)-D-glucosamine + Orthophosphate (R00660, EC 2.5.1.7). Catalysed by UDP-N-acetylglucosamine 1-carboxyvinyltransferase: IGS68_19450, murA (IGS68_21275).
- UDP-N-acetyl-3-(1-carboxyvinyl)-D-glucosamine => UDP-N-acetylmuramate. UDP-N-acetylmuramate + NAD+ <=> UDP-N-acetyl-3-(1-carboxyvinyl)-D-glucosamine + NADH + H+ (R03191, EC 1.3.1.98). Catalysed by UDP-N-acetylmuramate dehydrogenase: murB (IGS68_06845), murB (IGS68_19455).
- UDP-N-acetylmuramate => UDP-N-acetylmuramoyl-L-alanine. ATP + UDP-N-acetylmuramate + L-Alanine <=> ADP + Orthophosphate + UDP-N-acetylmuramoyl-L-alanine (R03193, EC 6.3.2.8). Catalysed by UDP-N-acetylmuramate--alanine ligase: IGS68_06850.
- UDP-N-acetylmuramoyl-L-alanine => UDP-N-acetylmuramoyl-L-alanyl-D-glutamate. ATP + UDP-N-acetylmuramoyl-L-alanine + D-Glutamate <=> ADP + Orthophosphate + UDP-N-acetylmuramoyl-L-alanyl-D-glutamate (R02783, EC 6.3.2.9). Catalysed by UDP-N-acetylmuramoylalanine--D-glutamate ligase: IGS68_06865.
- UDP-N-acetylmuramoyl-L-alanyl-gamma-D-glutamyl-L-lysine + D-Alanyl-D-alanine => UDPMurNAc(oyl-L-Ala-D-gamma-Glu-L-Lys-D-Ala-D-Ala). ATP + UDP-N-acetylmuramoyl-L-alanyl-gamma-D-glutamyl-L-lysine + D-Alanyl-D-alanine <=> ADP + Orthophosphate + UDPMurNAc(oyl-L-Ala-D-gamma-Glu-L-Lys-D-Ala-D-Ala) (R04573, EC 6.3.2.10). Catalysed by UDP-N-acetylmuramoyl-tripeptide--D-alanyl-D-alanine ligase: IGS68_06875.
- UDPMurNAc(oyl-L-Ala-D-gamma-Glu-L-Lys-D-Ala-D-Ala) + di-trans,poly-cis-Undecaprenyl phosphate => MurAc(oyl-L-Ala-D-gamma-Glu-L-Lys-D-Ala-D-Ala)-diphospho-undecaprenol. UDPMurNAc(oyl-L-Ala-D-gamma-Glu-L-Lys-D-Ala-D-Ala) + di-trans,poly-cis-Undecaprenyl phosphate <=> UMP + MurAc(oyl-L-Ala-D-gamma-Glu-L-Lys-D-Ala-D-Ala)-diphospho-undecaprenol (R05629, EC 2.7.8.13). Catalysed by phospho-N-acetylmuramoyl-pentapeptide-transferase: IGS68_06870.
- MurAc(oyl-L-Ala-D-gamma-Glu-L-Lys-D-Ala-D-Ala)-diphospho-undecaprenol => Undecaprenyl-diphospho-N-acetylmuramoyl-(N-acetylglucosamine)-L-alanyl-gamma-D-glutamyl-L-lysyl-D-alanyl-D-alanine. MurAc(oyl-L-Ala-D-gamma-Glu-L-Lys-D-Ala-D-Ala)-diphospho-undecaprenol + UDP-N-acetyl-alpha-D-glucosamine <=> Undecaprenyl-diphospho-N-acetylmuramoyl-(N-acetylglucosamine)-L-alanyl-gamma-D-glutamyl-L-lysyl-D-alanyl-D-alanine + UDP (R05662, EC 2.4.1.227). Catalysed by UDP-N-acetylglucosamine--N-acetylmuramyl-(pentapeptide) pyrophosphoryl-undecaprenol N-acetylglucosamine transferase: murG (IGS68_06855).
- UDP-N-acetylmuramoyl-L-alanyl-D-glutamate => UDP-N-acetylmuramoyl-L-alanyl-gamma-D-glutamyl-meso-2,6-diaminopimelate. ATP + UDP-N-acetylmuramoyl-L-alanyl-D-glutamate + meso-2,6-Diaminoheptanedioate <=> ADP + Orthophosphate + UDP-N-acetylmuramoyl-L-alanyl-gamma-D-glutamyl-meso-2,6-diaminopimelate (R02788, EC 6.3.2.13). Catalysed by UDP-N-acetylmuramoyl-L-alanyl-D-glutamate--2,6-diaminopimelate ligase: IGS68_06880.
- UDP-N-acetylmuramoyl-L-alanyl-gamma-D-glutamyl-meso-2,6-diaminopimelate + D-Alanyl-D-alanine => UDP-N-acetylmuramoyl-L-alanyl-D-glutamyl-6-carboxy-L-lysyl-D-alanyl-D-alanine. ATP + UDP-N-acetylmuramoyl-L-alanyl-gamma-D-glutamyl-meso-2,6-diaminopimelate + D-Alanyl-D-alanine <=> ADP + Orthophosphate + UDP-N-acetylmuramoyl-L-alanyl-D-glutamyl-6-carboxy-L-lysyl-D-alanyl-D-alanine (R04617, EC 6.3.2.10). Catalysed by UDP-N-acetylmuramoyl-tripeptide--D-alanyl-D-alanine ligase: IGS68_06875.
- UDP-N-acetylmuramoyl-L-alanyl-D-glutamyl-6-carboxy-L-lysyl-D-alanyl-D-alanine + di-trans,poly-cis-Undecaprenyl phosphate => Undecaprenyl-diphospho-N-acetylmuramoyl-L-alanyl-D-glutamyl-meso-2,6-diaminopimeloyl-D-alanyl-D-alanine. UDP-N-acetylmuramoyl-L-alanyl-D-glutamyl-6-carboxy-L-lysyl-D-alanyl-D-alanine + di-trans,poly-cis-Undecaprenyl phosphate <=> UMP + Undecaprenyl-diphospho-N-acetylmuramoyl-L-alanyl-D-glutamyl-meso-2,6-diaminopimeloyl-D-alanyl-D-alanine (R05630, EC 2.7.8.13). Catalysed by phospho-N-acetylmuramoyl-pentapeptide-transferase: IGS68_06870.
- Undecaprenyl-diphospho-N-acetylmuramoyl-L-alanyl-D-glutamyl-meso-2,6-diaminopimeloyl-D-alanyl-D-alanine => Undecaprenyl-diphospho-N-acetylmuramoyl-(N-acetylglucosamine)-L-alanyl-D-glutamyl-meso-2,6-diaminopimeloyl-D-alanyl-D-alanine. Undecaprenyl-diphospho-N-acetylmuramoyl-L-alanyl-D-glutamyl-meso-2,6-diaminopimeloyl-D-alanyl-D-alanine + UDP-N-acetyl-alpha-D-glucosamine <=> Undecaprenyl-diphospho-N-acetylmuramoyl-(N-acetylglucosamine)-L-alanyl-D-glutamyl-meso-2,6-diaminopimeloyl-D-alanyl-D-alanine + UDP (R05032, EC 2.4.1.227). Catalysed by UDP-N-acetylglucosamine--N-acetylmuramyl-(pentapeptide) pyrophosphoryl-undecaprenol N-acetylglucosamine transferase: murG.
- UDP-N-acetyl-3-(1-carboxyvinyl)-D-glucosamine => UDP-N-acetylmuramate. UDP-N-acetylmuramate + NADP+ <=> UDP-N-acetyl-3-(1-carboxyvinyl)-D-glucosamine + NADPH + H+ (R03192, EC 1.3.1.98). Catalysed by UDP-N-acetylmuramate dehydrogenase: murB.
- D-Alanine <=> D-Alanyl-D-alanine. ATP + 2 D-Alanine <=> ADP + Orthophosphate + D-Alanyl-D-alanine (R01150, EC 6.3.2.4). Catalysed by D-alanine-D-alanine ligase: IGS68_06840.
- trans,trans-Farnesyl diphosphate => di-trans,poly-cis-Undecaprenyl diphosphate. trans,trans-Farnesyl diphosphate + 8 Isopentenyl diphosphate <=> di-trans,poly-cis-Undecaprenyl diphosphate + 8 Diphosphate (R06447, EC 2.5.1.31). Catalysed by undecaprenyl diphosphate synthase: IGS68_13265.
- di-trans,poly-cis-Undecaprenyl diphosphate => di-trans,poly-cis-Undecaprenyl phosphate. di-trans,poly-cis-Undecaprenyl diphosphate + H2O <=> di-trans,poly-cis-Undecaprenyl phosphate + Orthophosphate (R05627, EC 3.6.1.27). Catalysed by undecaprenyl-diphosphatase: IGS68_17955.

[Other genes on the map]
- mtgA (IGS68_10070): monofunctional biosynthetic peptidoglycan transglycosylase [K03814; EC 2.4.99.28]
- IGS68_18320: penicillin-binding protein 1A [K05366; EC 2.4.99.28, 3.4.16.4]
- IGS68_25775: penicillin-binding protein 1A [K05366; EC 2.4.99.28, 3.4.16.4]
- ftsW (IGS68_06860): putative lipid II flippase FtsW [K03588; EC 2.4.99.28]
- rodA (IGS68_03810): rod shape-determining protein RodA [K05837; EC 2.4.99.28]
- mrdA (IGS68_03815): penicillin-binding protein 2 [K05515; EC 3.4.16.4]
- IGS68_06885: penicillin-binding protein 2 [K03587; EC 3.4.16.4]
- IGS68_07825: D-alanyl-D-alanine carboxypeptidase [K07258; EC 3.4.16.4]
- IGS68_12655: D-alanyl-D-alanine carboxypeptidase [K07258; EC 3.4.16.4]
